Organism: Arabidopsis thaliana

Receptors in cell-cell communication lists:
1. ROPGEF8 (Rho guanine nucleotide exchange factor 8): listed by PlantPhoneDB; from STRING

Ligand: LCR68